# Phosphatidylinositol signaling system - Bactrocera oleae (olive fruit fly)
KEGG pathway bod04070
Organism: Bactrocera oleae (olive fruit fly) (Eukaryotes > Animals > Insects > Diptera)
Projected from a reference pathway through KEGG orthologs, so not all of it need apply to this organism.
Class: Environmental Information Processing > Signal transduction

Reactions:
1D-myo-Inositol 3-phosphate => myo-Inositol. 1D-myo-Inositol 3-phosphate + H2O <=> myo-Inositol + Orthophosphate (R01187, EC 3.1.3.25). Catalysed by myo-inositol-1(or 4)-monophosphatase: 106625184, 106625187, 106625889, 106626023, 106627401, 118680059.
myo-Inositol + CDP-diacylglycerol => 1-Phosphatidyl-D-myo-inositol. CDP-diacylglycerol + myo-Inositol <=> CMP + 1-Phosphatidyl-D-myo-inositol (R01802, EC 2.7.8.11). Catalysed by CDP-diacylglycerol--inositol 3-phosphatidyltransferase: Pis (106621221).
1-Phosphatidyl-D-myo-inositol => 1,2-Diacyl-sn-glycerol + Inositol 1-phosphate. 1-Phosphatidyl-D-myo-inositol + H2O <=> Inositol 1-phosphate + 1,2-Diacyl-sn-glycerol (R03332, EC 3.1.4.11). Catalysed by phosphatidylinositol phospholipase C, gamma-1: sl (106621926); phosphatidylinositol phospholipase C, beta: norpA (106619638), Plc21C (106619837).
Inositol 1-phosphate => myo-Inositol. Inositol 1-phosphate + H2O <=> myo-Inositol + Orthophosphate (R01185, EC 3.1.3.25). Catalysed by myo-inositol-1(or 4)-monophosphatase: 106625184, 106625187, 106625889, 106626023, 106627401, 118680059.
1,2-Diacyl-sn-glycerol => Phosphatidate. ATP + 1,2-Diacyl-sn-glycerol <=> ADP + Phosphatidate (R02240, EC 2.7.1.107). Catalysed by diacylglycerol kinase (ATP): 106616110, Dgkepsilon (106618162), 106619405, Dgk (106620968), rdgA (106627051).
Phosphatidate => CDP-diacylglycerol. CTP + Phosphatidate <=> Diphosphate + CDP-diacylglycerol (R01799, EC 2.7.7.41). Catalysed by phosphatidate cytidylyltransferase: Cds (106627945).
1-Phosphatidyl-D-myo-inositol => 1-Phosphatidyl-1D-myo-inositol 4-phosphate. ATP + 1-Phosphatidyl-D-myo-inositol <=> ADP + 1-Phosphatidyl-1D-myo-inositol 4-phosphate (R03361, EC 2.7.1.67). Catalysed by phosphatidylinositol 4-kinase A: Pi4KIIIalpha (106619498); phosphatidylinositol 4-kinase type 2: Pi4KIIalpha (106623378).
1-Phosphatidyl-1D-myo-inositol 4-phosphate => 1-Phosphatidyl-D-myo-inositol 4,5-bisphosphate. ATP + 1-Phosphatidyl-1D-myo-inositol 4-phosphate <=> ADP + 1-Phosphatidyl-D-myo-inositol 4,5-bisphosphate (R03469, EC 2.7.1.68). Catalysed by 1-phosphatidylinositol-4-phosphate 5-kinase: PIP5K59B (106617832), PIP4K (106623364), sktl (106627391).
1-Phosphatidyl-D-myo-inositol 4,5-bisphosphate => D-myo-Inositol 1,4,5-trisphosphate + 1,2-Diacyl-sn-glycerol. 1-Phosphatidyl-D-myo-inositol 4,5-bisphosphate + H2O <=> D-myo-Inositol 1,4,5-trisphosphate + 1,2-Diacyl-sn-glycerol (R03435, EC 3.1.4.11). Catalysed by phosphatidylinositol phospholipase C, gamma-1: sl; phosphatidylinositol phospholipase C, beta: norpA, Plc21C.
1D-myo-Inositol 1,4-bisphosphate => myo-Inositol 4-phosphate. 1D-myo-Inositol 1,3,4-trisphosphate + H2O <=> D-myo-Inositol 3,4-bisphosphate + Orthophosphate (R03427, EC 3.1.3.57). Catalysed by inositol polyphosphate 1-phosphatase: Ipp (106625225).
myo-Inositol 4-phosphate => myo-Inositol. myo-Inositol 4-phosphate + H2O <=> myo-Inositol + Orthophosphate (R01186, EC 3.1.3.25). Catalysed by myo-inositol-1(or 4)-monophosphatase: 106625184, 106625187, 106625889, 106626023, 106627401, 118680059.
D-myo-Inositol 1,4,5-trisphosphate => 1D-myo-Inositol 1,3,4,5-tetrakisphosphate. ATP + D-myo-Inositol 1,4,5-trisphosphate <=> ADP + 1D-myo-Inositol 1,3,4,5-tetrakisphosphate (R03433, EC 2.7.1.127). Catalysed by 1D-myo-inositol-triphosphate 3-kinase: IP3K1 (106614867).
1D-myo-Inositol 1,3,4-trisphosphate => D-myo-Inositol 3,4-bisphosphate. 1D-myo-Inositol 1,4-bisphosphate + H2O <=> myo-Inositol 4-phosphate + Orthophosphate (R03393, EC 3.1.3.57). Catalysed by inositol polyphosphate 1-phosphatase: Ipp.
1D-myo-Inositol 1,3,4,6-tetrakisphosphate => 1D-myo-Inositol 1,3,4,5,6-pentakisphosphate. ATP + 1D-myo-Inositol 1,3,4,6-tetrakisphosphate <=> ADP + 1D-myo-Inositol 1,3,4,5,6-pentakisphosphate (R03478, EC 2.7.1.140). Catalysed by inositol-polyphosphate multikinase: Ipk2 (106623115).
1D-myo-Inositol 1,3,4,5,6-pentakisphosphate => Phytic acid. Phytic acid + ADP <=> 1D-myo-Inositol 1,3,4,5,6-pentakisphosphate + ATP (R05202, EC 2.7.1.158). Catalysed by inositol-pentakisphosphate 2-kinase: Ipk1 (106619985).
Phytic acid => 1-Diphosinositol pentakisphosphate. ATP + Phytic acid <=> ADP + 1-Diphosinositol pentakisphosphate (R05799, EC 2.7.4.24). Catalysed by inositol-hexakisphosphate/diphosphoinositol-pentakisphosphate 1-kinase: l(1)G0196 (106614254).
1-Diphosinositol pentakisphosphate => 1D-myo-Inositol 1,5-bis(diphosphate) 2,3,4,6-tetrakisphosphate. ATP + 1-Diphosinositol pentakisphosphate <=> ADP + 1D-myo-Inositol 1,5-bis(diphosphate) 2,3,4,6-tetrakisphosphate (R10548, EC 2.7.4.21). Catalysed by inositol-hexakisphosphate 5-kinase: Ip6k (106616472).
Phytic acid => 5-PP-InsP5. ATP + Phytic acid <=> ADP + 5-PP-InsP5 (R09087, EC 2.7.4.21). Catalysed by inositol-hexakisphosphate 5-kinase: Ip6k.
5-PP-InsP5 => 1D-myo-Inositol 1,5-bis(diphosphate) 2,3,4,6-tetrakisphosphate. ATP + 5-PP-InsP5 <=> ADP + 1D-myo-Inositol 1,5-bis(diphosphate) 2,3,4,6-tetrakisphosphate (R08964, EC 2.7.4.24). Catalysed by inositol-hexakisphosphate/diphosphoinositol-pentakisphosphate 1-kinase: l(1)G0196.
1D-myo-Inositol 1,3,4-trisphosphate => D-myo-Inositol 1,3-bisphosphate. 1D-myo-Inositol 1,3,4-trisphosphate + H2O <=> D-myo-Inositol 1,3-bisphosphate + Orthophosphate (R10950, EC 3.1.3.66). Catalysed by inositol polyphosphate-4-phosphatase: 106624717.
1D-myo-Inositol 1,3,4,5-tetrakisphosphate => 1D-myo-Inositol 1,3,4,5,6-pentakisphosphate. ATP + 1D-myo-Inositol 1,3,4,5-tetrakisphosphate <=> ADP + 1D-myo-Inositol 1,3,4,5,6-pentakisphosphate (R10953, EC 2.7.1.151). Catalysed by inositol-polyphosphate multikinase: Ipk2.
D-myo-Inositol 1,4,5-trisphosphate => 1D-myo-Inositol 1,4,5,6-tetrakisphosphate. ATP + D-myo-Inositol 1,4,5-trisphosphate <=> ADP + 1D-myo-Inositol 1,4,5,6-tetrakisphosphate (R05800, EC 2.7.1.151). Catalysed by inositol-polyphosphate multikinase: Ipk2.
1D-myo-Inositol 1,4,5,6-tetrakisphosphate => 1D-myo-Inositol 1,3,4,5,6-pentakisphosphate. ATP + 1D-myo-Inositol 1,4,5,6-tetrakisphosphate <=> ADP + 1D-myo-Inositol 1,3,4,5,6-pentakisphosphate (R05801, EC 2.7.1.151). Catalysed by inositol-polyphosphate multikinase: Ipk2.
1-Phosphatidyl-D-myo-inositol 4,5-bisphosphate => 1-Phosphatidyl-1D-myo-inositol 4-phosphate. 1-Phosphatidyl-D-myo-inositol 4,5-bisphosphate + H2O <=> 1-Phosphatidyl-1D-myo-inositol 4-phosphate + Orthophosphate (R04404, EC 3.1.3.36). Catalysed by inositol polyphosphate 5-phosphatase INPP5B/F: Ocrl (106614422); inositol polyphosphate 5-phosphatase INPP5E: INPP5E (106615512); synaptojanin: Synj (106617547).
1-Phosphatidyl-1D-myo-inositol 4-phosphate => 1-Phosphatidyl-1D-myo-inositol 3,4-bisphosphate. ATP + 1-Phosphatidyl-1D-myo-inositol 4-phosphate <=> ADP + 1-Phosphatidyl-1D-myo-inositol 3,4-bisphosphate (R05795, EC 2.7.1.154). Catalysed by phosphatidylinositol-4-phosphate 3-kinase: Pi3K68D (106618273); phosphoinositide-3-kinase regulatory subunit alpha/beta/delta: Pi3K21B (106614981).
1-Phosphatidyl-1D-myo-inositol 3,4-bisphosphate => 1-Phosphatidyl-1D-myo-inositol 3-phosphate. D-myo-Inositol 3,4-bisphosphate + H2O <=> 1D-myo-Inositol 3-phosphate + Orthophosphate (R04372, EC 3.1.3.66). Catalysed by inositol polyphosphate-4-phosphatase: 106624717.
1-Phosphatidyl-D-myo-inositol => 1-Phosphatidyl-1D-myo-inositol 3-phosphate. ATP + 1-Phosphatidyl-D-myo-inositol <=> ADP + 1-Phosphatidyl-1D-myo-inositol 3-phosphate (R03362, EC 2.7.1.137, 2.7.1.154). Catalysed by phosphatidylinositol 3-kinase: Pi3K59F (106620790); phosphatidylinositol-4-phosphate 3-kinase: Pi3K68D; phosphoinositide-3-kinase regulatory subunit alpha/beta/delta: Pi3K21B.
1-Phosphatidyl-1D-myo-inositol 3-phosphate => 1-Phosphatidyl-1D-myo-inositol 3,5-bisphosphate. ATP + 1-Phosphatidyl-1D-myo-inositol 3-phosphate <=> ADP + 1-Phosphatidyl-1D-myo-inositol 3,5-bisphosphate (R05802, EC 2.7.1.150). Catalysed by 1-phosphatidylinositol-3-phosphate 5-kinase: fab1 (106627435).
1-Phosphatidyl-1D-myo-inositol 3,5-bisphosphate => 1-Phosphatidyl-1D-myo-inositol 5-phosphate. 1-Phosphatidyl-1D-myo-inositol 3,5-bisphosphate + H2O <=> 1-Phosphatidyl-1D-myo-inositol 5-phosphate + Orthophosphate (R10928, EC 3.1.3.95). Catalysed by myotubularin-related protein 1/2: mtm (106623782); myotubularin-related protein 3/4: 106625050; myotubularin-related protein 6/7/8: Mtmr6 (106627425).
1-Phosphatidyl-D-myo-inositol 4,5-bisphosphate => Phosphatidylinositol-3,4,5-trisphosphate. ATP + 1-Phosphatidyl-D-myo-inositol 4,5-bisphosphate <=> ADP + Phosphatidylinositol-3,4,5-trisphosphate (R04545, EC 2.7.1.153). Catalysed by phosphatidylinositol-4,5-bisphosphate 3-kinase catalytic subunit alpha/beta/delta: Pi3K92E (106616167); phosphoinositide-3-kinase regulatory subunit alpha/beta/delta: Pi3K21B.
1-Phosphatidyl-D-myo-inositol 4,5-bisphosphate => 1-Phosphatidyl-1D-myo-inositol 5-phosphate. 1-Phosphatidyl-D-myo-inositol 4,5-bisphosphate + H2O <=> 1-Phosphatidyl-1D-myo-inositol 5-phosphate + Orthophosphate (R08981, EC 3.1.3.78). Catalysed by phosphatidylinositol-4,5-bisphosphate 4-phosphatase: 106619668.
Phosphatidylinositol-3,4,5-trisphosphate => 1-Phosphatidyl-1D-myo-inositol 3,4-bisphosphate. Phosphatidylinositol-3,4,5-trisphosphate + H2O <=> 1-Phosphatidyl-1D-myo-inositol 3,4-bisphosphate + Orthophosphate (R09827, EC 3.1.3.36). Catalysed by inositol polyphosphate 5-phosphatase INPP5B/F: Ocrl; inositol polyphosphate 5-phosphatase INPP5E: INPP5E; synaptojanin: Synj.
1-Phosphatidyl-1D-myo-inositol 4-phosphate => 1,2-Diacyl-sn-glycerol + 1D-myo-Inositol 1,4-bisphosphate. 1-Phosphatidyl-1D-myo-inositol 4-phosphate + H2O <=> 1D-myo-Inositol 1,4-bisphosphate + 1,2-Diacyl-sn-glycerol (R10952, EC 3.1.4.11). Catalysed by phosphatidylinositol phospholipase C, gamma-1: sl; phosphatidylinositol phospholipase C, beta: norpA, Plc21C.
1-Phosphatidyl-1D-myo-inositol 4-phosphate => 1-Phosphatidyl-D-myo-inositol. 1-Phosphatidyl-1D-myo-inositol 4-phosphate + H2O <=> 1-Phosphatidyl-D-myo-inositol + Orthophosphate (R11680, EC 3.1.3.-). Catalysed by phosphatidylinositol 4-phosphatase: Sac1 (106619300); phosphatidylinositol 4-phosphatase: sp3 (106623151).
1-Phosphatidyl-D-myo-inositol => 1-Phosphatidyl-1D-myo-inositol 5-phosphate. ATP + 1-Phosphatidyl-D-myo-inositol <=> ADP + 1-Phosphatidyl-1D-myo-inositol 5-phosphate (R10951, EC 2.7.1.150). Catalysed by 1-phosphatidylinositol-3-phosphate 5-kinase: fab1.

Other genes on the map:
106624031: putative inositol monophosphatase 3 [K15759; EC 3.1.3.7]
Itpr (106618098): inositol 1,4,5-trisphosphate receptor isoform X2 [K04958]
inaC (106614509): protein kinase C, eye isozyme [K02677; EC 2.7.11.13]
